# TESC
Organism: Homo sapiens
Evidence: text mining, prediction, high-throughput screens or automatic expansion of pathway diagrams; not curated as such by hand
Identifier: Q96BS2
Protein name: Calcineurin B homologous protein 3

Text-mined or predicted regulation:
1. Transcription factors without a cited paper, each regulates transcription of TESC: ADNP, ASCL1, BHLHE22, CREB3, CUX1, ERG, ETV1, ETV4, HINFP, HMGN3, KLF9, LYL1, RUNX1, ZNF175, ZNF197 [ReMap, DoRothEA confidence D]; CCNT2, CEBPB, E2F6, EP300, GATA1, GTF2B, HDAC2, HEY1, JUNB, JUND, MAX, MYC, NFYA, RAD21, REST, SETDB1, STAT2, TBP, TRIM28, USF1, USF2, YY1 [ENCODE-distal]; CEBPA, ESR1, ETS1, FOS, FOXA1, HNF4A, PRDM14, TFAP2C [PAZAR, DoRothEA confidence D]; CTCF, EGR1, GATA2, SPI1, TAL1 [ENCODE-distal, PAZAR, DoRothEA confidence D]; FLI1 [ARACNe-GTEx, ReMap, DoRothEA confidence C]; STAT1 [JASPAR, PAZAR, DoRothEA confidence C]; ZNF263 [PAZAR, ReMap, DoRothEA confidence B]